MapMan bin: Protein biosynthesis > cytosolic ribosome > small subunit (SSU) > SSU processome > Imp3 assembly factor
Species: Ostreococcus lucimarinus
Database: MapMan bin assignment (Mercator4 X4, Ensembl Plants 39)
Identifier: 17.1.2.2.2
Parent bin: Protein biosynthesis > cytosolic ribosome > small subunit (SSU) > SSU processome

Genes assigned to this bin (1):
- OSTLU_29359 (hypothetical protein)
